One subsystem of Gut microbiome atlas model msp_0335, a genome-scale metabolic model of unclassified Alistipes (metagenomic species pangenome msp_0335): 16 reactions.
The model file names no subsystems; reactions are grouped by the subsystem or pathway that their identifiers have in BiGG, VMH, KEGG or MetaCyc, so a group may be only a fragment of its pathway.

reaction | equation | compartment | EC | gene rule | PMID
beta-D-Glucoside glucohydrolase | H2O + CELB → 2 beta-D-Glucose | cytosol | 3.2.1.21 | - | -
1,4-beta-D-Glucan glucohydrolase | H2O + CELB → 2 D-Glucose | cytosol | 3.2.1.74, 3.2.1.21 | - | -
Amylomaltase (maltotriose) | Maltose + Amylotriose ⇌ D-Glucose + Maltotetraose | cytosol | 2.4.1.25 | - | -
Amylomaltase (maltotetraose) | Maltose + Maltotetraose ⇌ D-Glucose + Maltopentaose | cytosol | 2.4.1.25 | - | -
Amylomaltase (maltopentaose) | Maltose + Maltopentaose ⇌ D-Glucose + Maltohexaose | cytosol | 2.4.1.25 | - | -
UDPglucuronate 4-epimerase | UDPglucuronate ⇌ UDPgalacturonate | cytosol | 5.1.3.6 | - | -
beta-D-Glucose 1-phosphate 1,6-phosphomutase | beta-D-Glucose 1-phosphate ⇌ beta-D-Glucose 6-phosphate | cytosol | 5.4.2.6 | - | -
Trehalose-6-phosphate phosphohydrolase | H2O + Trehalose 6-phosphate → Phosphate + H+ + TRHL | cytosol | 3.1.3.12 | - | -
Sucrose 6-phosphate fructohydrolase | H2O + 6-Phosphosucrose → D-glucose-6-phosphate + D-Fructose | cytosol | 3.2.1.26 | - | -
Dextrin 6-alpha-D-glucanohydrolase | H2O + Starch → D-Glucose + Amylose | cytosol | 3.2.1.33 | - | -
1,4-alpha-D-Glucan:orthophosphate alpha-D-glucosyltransferase | Phosphate + H+ + Starch ⇌ Glucose-1-phosphate + Amylose | cytosol | 2.4.1.1 | - | -
ATP:alpha-D-glucose-1-phosphate adenyltransferase | ATP + Glucose-1-phosphate ⇌ PPi + ADPglucose | cytosol | 2.7.7.27 | - | -
Cyclomaltodextrin dextrin-hydrolase (decyclizing) | H2O + Cyclomaltodextrin → Maltodextrin | cytosol | 3.2.1.54 | - | -
D-Glucoside glucohydrolase | H2O + D-Glucoside → D-Glucose + ROH | cytosol | 3.2.1.21 | - | -
1,4-alpha-D-Glucan maltohydrolase | Starch → 4 D-Glucose + Maltose | cytosol | 3.2.1.2 | - | -
alpha-D-Glucoside glucohydrolase | H2O + Maltose → 2 D-Glucose | cytosol | 3.2.1.20 | - | -

Subsystem: Starch and sucrose metabolism